A KEGG organism pathway
Organism: Pseudomonadaceae bacterium T75 (Prokaryotes > Bacteria > other Gammaproteobacteria > unclassified Pseudomonadaceae)
Derived from the reference map by orthology, which does not show that the pathway is active here.

## Reaction sequence 1 (genes listed for only part of it)
1) CO2 + D-Ribulose 1,5-bisphosphate => 3-Phospho-D-glycerate. Reaction R00024. No gene is listed for this step.
2) 3-Phospho-D-glycerate => 3-Phospho-D-glyceroyl phosphate. ATP + 3-Phospho-D-glycerate <=> ADP + 3-Phospho-D-glyceroyl phosphate (R01512, EC 2.7.2.3). Catalysed by phosphoglycerate kinase: OS670_10780.
3) 3-Phospho-D-glyceroyl phosphate => D-Glyceraldehyde 3-phosphate. D-Glyceraldehyde 3-phosphate + Orthophosphate + NAD+ <=> 3-Phospho-D-glyceroyl phosphate + NADH + H+ (R01061, EC 1.2.1.12). Catalysed by glyceraldehyde 3-phosphate dehydrogenase (phosphorylating): gap (OS670_04965), gap (OS670_10240), OS670_19245.
4) D-Glyceraldehyde 3-phosphate <=> Glycerone phosphate (R01015, EC 5.3.1.1). Catalysed by triosephosphate isomerase (TIM): tpiA (OS670_17305).
5) D-Glyceraldehyde 3-phosphate + Glycerone phosphate => D-Fructose 1,6-bisphosphate. D-Fructose 1,6-bisphosphate <=> Glycerone phosphate + D-Glyceraldehyde 3-phosphate (R01068, EC 4.1.2.13). Catalysed by fructose-bisphosphate aldolase, class II: fba (OS670_10765).
6) D-Fructose 1,6-bisphosphate => D-Fructose 6-phosphate. D-Fructose 1,6-bisphosphate + H2O <=> D-Fructose 6-phosphate + Orthophosphate (R00762, EC 3.1.3.11). Catalysed by fructose-1,6-bisphosphatase I: OS670_14230.
7) D-Fructose 6-phosphate + D-Glyceraldehyde 3-phosphate <=> D-Erythrose 4-phosphate + D-Xylulose 5-phosphate (R01067, EC 2.2.1.1). Catalysed by transketolase: tkt (OS670_10790).
8) D-Erythrose 4-phosphate + Glycerone phosphate => Sedoheptulose 1,7-bisphosphate. Sedoheptulose 1,7-bisphosphate <=> Glycerone phosphate + D-Erythrose 4-phosphate (R01829, EC 4.1.2.13). Catalysed by fructose-bisphosphate aldolase, class II: fba.
9) From the product of step 7: D-Erythrose 4-phosphate + D-Fructose 6-phosphate => Sedoheptulose 7-phosphate + D-Glyceraldehyde 3-phosphate. Sedoheptulose 7-phosphate + D-Glyceraldehyde 3-phosphate <=> D-Erythrose 4-phosphate + D-Fructose 6-phosphate (R08575, EC 2.2.1.2). Catalysed by transaldolase: tal (OS670_01130).
10) From the product of step 8: Sedoheptulose 1,7-bisphosphate => Sedoheptulose 7-phosphate. Reaction R01845. No gene is listed for this step.
11) Sedoheptulose 7-phosphate + D-Glyceraldehyde 3-phosphate <=> D-Ribose 5-phosphate + D-Xylulose 5-phosphate (R01641, EC 2.2.1.1). Catalysed by transketolase: tkt.
12) D-Ribose 5-phosphate <=> D-Ribulose 5-phosphate (R01056, EC 5.3.1.6). Catalysed by ribose 5-phosphate isomerase A: rpiA (OS670_14565).
13) From the product of step 11: D-Xylulose 5-phosphate => D-Ribulose 5-phosphate. D-Ribulose 5-phosphate <=> D-Xylulose 5-phosphate (R01529, EC 5.1.3.1). Catalysed by ribulose-phosphate 3-epimerase: rpe (OS670_09245).
14) D-Ribulose 5-phosphate => D-Ribulose 1,5-bisphosphate. Reaction R01523. No gene is listed for this step.

## Reaction sequence 2 (genes listed for only part of it)
1) Phosphoenolpyruvate => Oxaloacetate. Orthophosphate + Oxaloacetate <=> H2O + Phosphoenolpyruvate + CO2 (R00345, EC 4.1.1.31). Catalysed by phosphoenolpyruvate carboxylase: ppc (OS670_19835).
2) Oxaloacetate <=> L-Aspartate. Reaction R00355. No gene is listed for this step.
3) L-Aspartate <=> Oxaloacetate. Reaction R00355. No gene is listed for this step.
4) Oxaloacetate => Phosphoenolpyruvate. ATP + Oxaloacetate <=> ADP + Phosphoenolpyruvate + CO2 (R00341, EC 4.1.1.49). Catalysed by phosphoenolpyruvate carboxykinase (ATP): OS670_13765.

## Further reactions
(S)-Malate <=> Pyruvate + CO2. (S)-Malate + NADP+ <=> Pyruvate + CO2 + NADPH + H+ (R00216, EC 1.1.1.40). Catalysed by malate dehydrogenase (oxaloacetate-decarboxylating)(NADP+): OS670_09950.

This pathway is Carbon fixation in photosynthetic organisms - Pseudomonadaceae bacterium T75.
KEGG pathway pbau00710
Class: Metabolism > Energy metabolism
